Organism: Tetrapyrgos nigripes. Proteins placed by automatic annotation (unreviewed entries).

Sub-pathway: UDP-alpha-D-xylose from UDP-alpha-D-glucuronate
Step 1 of 1: UDP-glucuronate decarboxylase (EC 4.1.1.35). Genes: D9758_007462 (A0A8H5LHJ4)
  UDP-alpha-D-glucuronate + H(+) = UDP-alpha-D-xylose + CO2 [RHEA:23916]

Pathway: UDP-alpha-D-xylose biosynthesis (nucleotide-sugar biosynthesis) in Tetrapyrgos nigripes.
